One subsystem of AGORA2 Alistipes shahii ERR2221307, a genome-scale metabolic model of Alistipes shahii ERR2221307, version 2.01: 13 reactions and 13 genes.

reaction | equation | compartment | EC | gene rule | PMID
5-deoxyadenosine nuclosidase | 5-Deoxyadenosine + H2O → 5-deoxyribose + Adenine | cytosol | - | - | -
acetylglutamate kinase | N-acetyl-L-glutamate(2-) + ATP → N-acetyl-L-gamma-glutamyl phosphate(3-) + ADP | cytosol | 2.7.2.8 | ERR2221307.contigs.RAST.CDS.2875 | -
N-acetylornithine carbamoyltransferase | N(2)-acetyl-L-ornithine + Carbamoyl phosphate → N-Acetyl-L-citrulline + phosphate | cytosol | 2.1.3.9 | ERR2221307.contigs.RAST.CDS.2876 | -
acetylornithine transaminase | N(2)-acetyl-L-ornithine + 2-Oxoglutarate ⇌ 2-acetamido-5-oxopentanoate + L-glutamate | cytosol | 2.6.1.11 | ERR2221307.contigs.RAST.CDS.2877 | -
glutamate 5-kinase | ATP + L-glutamate → ADP + L-Glutamate 5-phosphate | cytosol | 2.7.2.11 | ERR2221307.contigs.RAST.CDS.921 | -
Glutamate-5-semialdehyde dehydrogenase, reversible | L-Glutamate 5-phosphate + H+ + NADPH ⇌ L-Glutamate 5-semialdehyde + NADP+ + phosphate | cytosol | 1.2.1.41 | ERR2221307.contigs.RAST.CDS.920 | -
arginine decarboxylase | L-arginine + H+ → agmatinium(2+) + CO2 | cytosol | 4.1.1.19 | ERR2221307.contigs.RAST.CDS.2279 | -
agmatinase | agmatinium(2+) + H2O → Putrescine + Urea | cytosol | 3.5.3.11 | ERR2221307.contigs.RAST.CDS.468 | -
L-Erythro-4-Hydroxyglutamate:2-Oxoglutarate Aminotransferase | 2-Oxoglutarate + erythro-4-hydroxy-L-glutamate(1-) → 4-hydroxy-2-oxoglutarate(2-) + L-glutamate | cytosol | 2.6.1.1 | ERR2221307.contigs.RAST.CDS.1241 or ERR2221307.contigs.RAST.CDS.2046 or ERR2221307.contigs.RAST.CDS.201 | -
2-dehydro-3-deoxy-phosphogluconate aldolase | 4-hydroxy-2-oxoglutarate(2-) ⇌ glyoxylate + Pyruvate | cytosol | 4.1.2.14 | ERR2221307.contigs.RAST.CDS.2204 and ERR2221307.contigs.RAST.CDS.2204 | -
ornithine cyclodeaminase | Ornithine → Ammonium + L-proline | cytosol | 4.3.1.12 | ERR2221307.contigs.RAST.CDS.831 | -
L-ProlineNADP+ 5-oxidoreductase | NADP+ + L-proline ⇌ 1-Pyrroline-5-carboxylate + 2 H+ + NADPH | cytosol | 1.5.1.2 | ERR2221307.contigs.RAST.CDS.687 | -
L-ProlineNAD+ 5-Oxidoreductase | NAD+ + L-proline → 1-Pyrroline-5-carboxylate + 2 H+ + NADH | cytosol | 1.5.1.2, 1.5.99.8 | ERR2221307.contigs.RAST.CDS.687 | -

Subsystem: Arginine and proline metabolism